A KEGG organism pathway
Organism: Subdoligranulum variabile (Prokaryotes > Bacteria > Clostridia > Subdoligranulum)
Derived from the reference map by orthology, which does not show that the pathway is active here.

## Reactions
  D-Glucose 1-phosphate => dTDP-glucose. dTTP + D-Glucose 1-phosphate <=> Diphosphate + dTDP-glucose (R02328, EC 2.7.7.24). Catalysed by glucose-1-phosphate thymidylyltransferase: rfbA (NQ490_13210).
  dTDP-glucose => dTDP-4-oxo-6-deoxy-D-glucose. dTDP-glucose <=> dTDP-4-oxo-6-deoxy-D-glucose + H2O (R06513, EC 4.2.1.46). Catalysed by dTDP-glucose 4,6-dehydratase: rfbB (NQ490_13220).

The pathway described above: Acarbose and validamycin biosynthesis - Subdoligranulum variabile
KEGG pathway svj00525
Class: Metabolism > Biosynthesis of other secondary metabolites
